Chorismate biosynthesis in Nocardia gamkensis

Class: Metabolic intermediate biosynthesis. Proteins placed by automatic annotation (unreviewed entries).

Sub-pathway: chorismate from D-erythrose 4-phosphate and phosphoenolpyruvate
Step 1 of 7: 3-deoxy-7-phosphoheptulonate synthase (EC 2.5.1.54). Genes: HGB38_08335 (A0A7X6L1X2), HGB38_11090 (A0A7X6L320), HGB38_05800 (A0A7X6R1V2)
  D-erythrose 4-phosphate + phosphoenolpyruvate + H2O = 7-phospho-2-dehydro-3-deoxy-D-arabino-heptonate + phosphate [RHEA:14717]
Step 2 of 7: 3-dehydroquinate synthase (EC 4.2.3.4). Genes: aroB (HGB38_26585, A0A7X6L8S3)
  7-phospho-2-dehydro-3-deoxy-D-arabino-heptonate = 3-dehydroquinate + phosphate [RHEA:21968]
Step 3 of 7: 3-dehydroquinate dehydratase (EC 4.2.1.10). Genes: aroQ (HGB38_14995, A0A7X6L470)
  3-dehydroquinate = 3-dehydroshikimate + H2O [RHEA:21096]
Step 5 of 7: shikimate kinase (EC 2.7.1.71). Genes: aroK (HGB38_26590, A0A7X6L8C9)
  shikimate + ATP = 3-phosphoshikimate + ADP + H(+) [RHEA:13121]
Step 6 of 7: 3-phosphoshikimate 1-carboxyvinyltransferase (EC 2.5.1.19). Genes: aroA (HGB38_29935, A0A7X6L9K3)
  3-phosphoshikimate + phosphoenolpyruvate = 5-O-(1-carboxyvinyl)-3-phosphoshikimate + phosphate [RHEA:21256]
Step 7 of 7: chorismate synthase (EC 4.2.3.5). Genes: aroC (HGB38_26595, A0A7X6R5V8)
  5-O-(1-carboxyvinyl)-3-phosphoshikimate = chorismate + phosphate [RHEA:21020]
